Organism: Neolewinella aquimaris. Proteins placed by automatic annotation (unreviewed entries).

Sub-pathway: GDP-L-fucose from GDP-alpha-D-mannose
Step 2 of 2: GDP-L-fucose synthase (EC 1.1.1.271). Genes: fcl (GGR28_001627, A0A840E1N5)
  GDP-beta-L-fucose + NADP(+) = GDP-4-dehydro-alpha-D-rhamnose + NADPH + H(+) [RHEA:18885]

Pathway: GDP-L-fucose biosynthesis via de novo pathway (nucleotide-sugar biosynthesis) in Neolewinella aquimaris.
